Folate biosynthesis - Fundicoccus culcitae
KEGG pathway fct00790
Organism: Fundicoccus culcitae (Prokaryotes > Bacteria > Bacilli > Fundicoccus)
Genes are placed on KEGG's reference pathway by orthology. The organism may not use every step.
Class: Metabolism > Metabolism of cofactors and vitamins

## Reactions
- 7,8-Dihydroneopterin 3'-triphosphate => 7,8-Dihydroneopterin. 7,8-Dihydroneopterin 3'-triphosphate + 3 H2O <=> 7,8-Dihydroneopterin + 3 Orthophosphate (R04620, EC 3.1.3.1). Catalysed by alkaline phosphatase: NRE15_11370.
- Dihydropteroate => Dihydrofolate. ATP + Dihydropteroate + L-Glutamate <=> ADP + Orthophosphate + Dihydrofolate (R02237, EC 6.3.2.12, 6.3.2.17). Catalysed by dihydrofolate synthase / folylpolyglutamate synthase: NRE15_11820, NRE15_14265.
- Dihydrofolate <=> Tetrahydrofolate. Tetrahydrofolate + NAD+ <=> Dihydrofolate + NADH + H+ (R00936, EC 1.5.1.3). Catalysed by dihydrofolate reductase: NRE15_01795.
- Dihydrofolate <=> Tetrahydrofolate. Tetrahydrofolate + NADP+ <=> Dihydrofolate + NADPH + H+ (R00939, EC 1.5.1.3). Catalysed by dihydrofolate reductase: NRE15_01795.
- Dihydrofolate <=> Folate. Dihydrofolate + NAD+ <=> Folate + NADH + H+ (R02235, EC 1.5.1.3). Catalysed by dihydrofolate reductase: NRE15_01795.
- Folate => Tetrahydrofolate. Tetrahydrofolate + 2 NAD+ <=> Folate + 2 NADH + 2 H+ (R00937, EC 1.5.1.3). Catalysed by dihydrofolate reductase: NRE15_01795.
- Tetrahydrofolate <=> THF-L-glutamate. ATP + Tetrahydrofolate + L-Glutamate <=> ADP + Orthophosphate + THF-L-glutamate (R00942, EC 6.3.2.17). Catalysed by dihydrofolate synthase / folylpolyglutamate synthase: NRE15_11820, NRE15_14265.
- Folate => Tetrahydrofolate. Tetrahydrofolate + 2 NADP+ <=> Folate + 2 NADPH + 2 H+ (R00940, EC 1.5.1.3). Catalysed by dihydrofolate reductase: NRE15_01795.
- Dihydrofolate <=> Folate. Dihydrofolate + NADP+ <=> Folate + NADPH + H+ (R02236, EC 1.5.1.3). Catalysed by dihydrofolate reductase: NRE15_01795.
- 4a-Hydroxytetrahydrobiopterin => Dihydrobiopterin. 4a-Hydroxytetrahydrobiopterin <=> Dihydrobiopterin + H2O (R04734, EC 4.2.1.96). Catalysed by 4a-hydroxytetrahydrobiopterin dehydratase: NRE15_03895.
- 7,8-Dihydrobiopterin => Tetrahydrobiopterin. Tetrahydrobiopterin + NADP+ <=> 7,8-Dihydrobiopterin + NADPH + H+ (R11765, EC 1.5.1.3). Catalysed by dihydrofolate reductase: NRE15_01795.
- THF-polyglutamate <=> THF-polyglutamate. ATP + THF-polyglutamate(n) + L-Glutamate <=> ADP + Orthophosphate + THF-polyglutamate(n+1) (R04241, EC 6.3.2.17). Catalysed by dihydrofolate synthase / folylpolyglutamate synthase: NRE15_11820, NRE15_14265.

## Compounds on the reference map, across all species
GTP; Tetrahydrofolate; 5-Phospho-alpha-D-ribose 1-diphosphate; 4-Hydroxybenzoate; Chorismate; Glycolaldehyde; Dihydrobiopterin; Tetrahydrobiopterin; Dihydrofolate; Folate; 4-Aminobenzoate; Sepiapterin; Dihydropteroate; 5,6,7,8-Tetrahydromethanopterin; 6-(Hydroxymethyl)-7,8-dihydropterin; 2,5-Diamino-6-(5-phospho-D-ribosylamino)pyrimidin-4(3H)-one; Pyrimidodiazepine; 7,8-Dihydrobiopterin; THF-polyglutamate; 6-Pyruvoyltetrahydropterin; 6-Lactoyl-5,6,7,8-tetrahydropterin; 6-Hydroxymethyl-7,8-dihydropterin diphosphate; 7,8-Dihydroneopterin; 7,8-Dihydroneopterin 3'-triphosphate; Formamidopyrimidine nucleoside triphosphate; 2,5-Diaminopyrimidine nucleoside triphosphate; Molybdopterin; Dihydroneopterin phosphate; Neopterin; 7,8-Dihydromethanopterin; 2,5-Diamino-6-(5'-triphosphoryl-3',4'-trihydroxy-2'-oxopentyl)-amino-4-oxopyrimidine; Biopterin; THF-L-glutamate; 4-Amino-4-deoxychorismate; 4a-Hydroxytetrahydrobiopterin; 7-Cyano-7-carbaguanine; 7-Aminomethyl-7-carbaguanine; Molybdoenzyme molybdenum cofactor; Precursor Z; Tetrahydrosarcinapterin; Adenylated molybdopterin; Guanylyl molybdenum cofactor; 6-Carboxy-5,6,7,8-tetrahydropterin; 7-Carboxy-7-carbaguanine; L-threo-Tetrahydrobiopterin; 4-(beta-D-Ribofuranosyl)aniline 5'-phosphate; N-[(7,8-Dihydropterin-6-yl)methyl]-4-(beta-D-ribofuranosyl)aniline 5'-phosphate; 7,8-Dihydroneopterin 2'-phosphate; 7,8-Dihydroneopterin 2',3'-cyclic phosphate; 5,6,7,8-Tetrahydromonapterin; 7,8-Dihydromonapterin; 7,8-Dihydroxanthopterin; 7,8-Dihydromonapterin 3'-triphosphate; 4-(beta-D-Ribofuranosyl)phenol 5'-phosphate; (8S)-3',8-Cyclo-7,8-dihydroguanosine 5'-triphosphate; Cytidylyl molybdenum cofactor; Thio-molybdenum cofactor; 6-(1'-Hydroxy-2'-oxopropyl)-tetrahydropterin

## Related pathways
- Purine metabolism; Benzoate degradation; Phenylalanine, tyrosine and tryptophan biosynthesis; One carbon pool by folate; Methane metabolism
